Organism: Solanum tuberosum
Source: MapMan bin assignment (PLAZA 5.0)

Genes assigned to this bin (2):
- LOC102593457 (pentatricopeptide repeat-containing protein At5g02860)
- LOC102582941 (pentatricopeptide repeat-containing protein At2g18940, chloroplastic)

MapMan bin: RNA processing > organelle machinery > post-transcriptional gene expression regulation > plastidial mRNA processing factor (PPR10)
Identifier: 16.11.5.3
Parent bin: RNA processing > organelle machinery > post-transcriptional gene expression regulation
